Glycerophospholipid metabolism in Thioflexothrix psekupsii D3
Subsystem of EMBL GEMs Thioflexothrix psekupsii D3, a genome-scale metabolic model of Thioflexothrix psekupsii D3. It holds 128 reactions and 12 genes.
The model file names no subsystems; reactions are grouped by the subsystem or pathway that their identifiers have in BiGG, VMH, KEGG or MetaCyc, so a group may be only a fragment of its pathway.

1. 2-acyl-glycerophospho-ethanolamine acyltransferase (n-C16:0), EC 2.3.1.40
   2-Acyl-sn-glycero-3-phosphoethanolamine (n-C16:0) + ATP + Hexadecanoate (n-C16:0) -> AMP + Phosphatidylethanolamine (dihexadecanoyl, n-C16:0) + Diphosphate  (cytosol)
   Genes: WP_086487363.1

2. 2-acyl-glycerophospho-ethanolamine acyltransferase (n-C18:0), EC 2.3.1.40
   2-Acyl-sn-glycero-3-phosphoethanolamine (n-C18:0) + ATP + Octadecanoate (n-C18:0) -> AMP + Phosphatidylethanolamine (dioctadecanoyl, n-C18:0) + Diphosphate  (cytosol)
   Genes: WP_086487363.1

3. 2-acyl-glycerophospho-glycerol acyltransferase (n-C12:0)
   2-Acyl-sn-glycero-3-phosphoglycerol (n-C12:0) + ATP + Dodecanoate (n-C12:0) -> AMP + Phosphatidylglycerol (didodecanoyl, n-C12:0) + Diphosphate  (cytosol)
   Genes: WP_086487363.1

4. 2-acyl-glycerophospho-glycerol acyltransferase (n-C14:0)
   2-Acyl-sn-glycero-3-phosphoglycerol (n-C14:0) + ATP + Tetradecanoate (n-C14:0) -> AMP + Phosphatidylglycerol (ditetradecanoyl, n-C14:0) + Diphosphate  (cytosol)
   Genes: WP_086487363.1

5. 2-acyl-glycerophospho-glycerol acyltransferase (n-C16:0)
   2-Acyl-sn-glycero-3-phosphoglycerol (n-C16:0) + ATP + Hexadecanoate (n-C16:0) -> AMP + Phosphatidylglycerol (dihexadecanoyl, n-C16:0) + Diphosphate  (cytosol)
   Genes: WP_086487363.1

6. 2-acyl-glycerophospho-glycerol acyltransferase (n-C18:0)
   2-Acyl-sn-glycero-3-phosphoglycerol (n-C18:0) + ATP + Octadecanoate (n-C18:0) -> AMP + Phosphatidylglycerol (dioctadecanoyl, n-C18:0) + Diphosphate  (cytosol)
   Genes: WP_086487363.1

7. 2-acyl-glycerophospho-glycerol acyltransferase (n-C18:1)
   2-Acyl-sn-glycero-3-phosphoglycerol (n-C18:1) + ATP + Octadecenoate (n-C18:1) -> AMP + Phosphatidylglycerol (dioctadec-11-enoyl, n-C18:1) + Diphosphate  (cytosol)
   Genes: WP_086487363.1

8. Acyl-(acyl carrier protein):phosphate acyltransferase (C12:0)
   Dodecanoyl-ACP (n-C12:0ACP) + H+ + Phosphate -> Acyl carrier protein + Dodecanoly-phosphate (n-C12:0)  (cytosol)
   Genes: WP_086489426.1 and WP_086489636.1

9. Acyl-phosphate:glycerol-3-phosphate acyltransferase (C12:0)
   Dodecanoly-phosphate (n-C12:0) + Glycerol 3-phosphate -> 1-dodecanoyl-sn-glycerol 3-phosphate + H+ + Phosphate  (cytosol)
   Genes: WP_086488888.1

10. 1-tetradecanoyl-sn-glycerol 3-phosphate O-acyltransferase (n-C12:0), EC 2.3.1.51
   1-dodecanoyl-sn-glycerol 3-phosphate + Dodecanoyl-ACP (n-C12:0ACP) -> Acyl carrier protein + 1,2-didodecanoyl-sn-glycerol 3-phosphate  (cytosol)
   Genes: WP_086489453.1

11. CDP-diacylglycerol synthetase (n-C12:0), EC 2.7.7.41
   CTP + H+ + 1,2-didodecanoyl-sn-glycerol 3-phosphate -> CDP-1,2-didodecanoylglycerol + Diphosphate  (cytosol)
   Genes: WP_086487334.1

12. Phosphatidylglycerol synthase (n-C12:0), EC 2.7.8.5
   CDP-1,2-didodecanoylglycerol + Glycerol 3-phosphate -> CMP + H+ + Phosphatidylglycerophosphate (didodecanoyl, n-C12:0)  (cytosol)
   Genes: WP_086487451.1

13. Phosphatidylserine syntase (n-C12:0), EC 2.7.8.8
   CDP-1,2-didodecanoylglycerol + L-Serine -> CMP + H+ + Phosphatidylserine (didodecanoyl, n-C12:0)  (cytosol)
   Genes: WP_086488089.1

14. Phosphatidylserine decarboxylase (n-C12:0), EC 4.1.1.65
   H+ + Phosphatidylserine (didodecanoyl, n-C12:0) -> CO2 + Phosphatidylethanolamine (didodecanoyl, n-C12:0)  (cytosol)
   Genes: WP_086489406.1

15. Acyl-(acyl carrier protein):phosphate acyltransferase (C14:0)
   H+ + Myristoyl-ACP (n-C14:0ACP) + Phosphate -> Acyl carrier protein + Tetradecanoyl-phosphate (n-C14:0)  (cytosol)
   Genes: WP_086489426.1 and WP_086489636.1

16. Acyl-phosphate:glycerol-3-phosphate acyltransferase (C14:0)
   Glycerol 3-phosphate + Tetradecanoyl-phosphate (n-C14:0) -> 1-tetradecanoyl-sn-glycerol 3-phosphate + H+ + Phosphate  (cytosol)
   Genes: WP_086488888.1

17. 1-tetradecanoyl-sn-glycerol 3-phosphate O-acyltransferase (n-C14:0), EC 2.3.1.51
   1-tetradecanoyl-sn-glycerol 3-phosphate + Myristoyl-ACP (n-C14:0ACP) -> Acyl carrier protein + 1,2-ditetradecanoyl-sn-glycerol 3-phosphate  (cytosol)
   Genes: WP_086489453.1

18. CDP-diacylglycerol synthetase (n-C14:0), EC 2.7.7.41
   CTP + H+ + 1,2-ditetradecanoyl-sn-glycerol 3-phosphate -> CDP-1,2-ditetradecanoylglycerol + Diphosphate  (cytosol)
   Genes: WP_086487334.1

19. Phosphatidylglycerol synthase (n-C14:0)
   CDP-1,2-ditetradecanoylglycerol + Glycerol 3-phosphate -> CMP + H+ + Phosphatidylglycerophosphate (ditetradecanoyl, n-C14:0)  (cytosol)
   Genes: WP_086487451.1

20. Phosphatidylserine syntase (n-C14:0)
   CDP-1,2-ditetradecanoylglycerol + L-Serine -> CMP + H+ + Phosphatidylserine (ditetradecanoyl, n-C14:0)  (cytosol)

21. Phosphatidylserine decarboxylase (n-C14:0)
   H+ + Phosphatidylserine (ditetradecanoyl, n-C14:0) -> CO2 + Phosphatidylethanolamine (ditetradecanoyl, n-C14:0)  (cytosol)
   Genes: WP_086489406.1

22. Phosphatidate phosphatase (n-C14:0)
   H2O + 1,2-ditetradecanoyl-sn-glycerol 3-phosphate -> 1,2-Diacyl-sn-glycerol (ditetradecanoyl, n-C14:0) + Phosphate  (cytosol)

23. Diacylglycerol kinase (n-C14:0)
   1,2-Diacyl-sn-glycerol (ditetradecanoyl, n-C14:0) + ATP -> ADP + H+ + 1,2-ditetradecanoyl-sn-glycerol 3-phosphate  (cytosol)
   Genes: WP_086489387.1

24. Acyl-(acyl carrier protein):phosphate acyltransferase (C14:1)
   H+ + Phosphate + Cis-tetradec-7-enoyl-[acyl-carrier protein] (n-C14:1) -> Acyl carrier protein + Tetradecanoyl-phosphate (n-C14:1)  (cytosol)
   Genes: WP_086489426.1 and WP_086489636.1

25. Acyl-phosphate:glycerol-3-phosphate acyltransferase (C14:1)
   Glycerol 3-phosphate + Tetradecanoyl-phosphate (n-C14:1) -> 1-tetradec-7-enoyl-sn-glycerol 3-phosphate + H+ + Phosphate  (cytosol)
   Genes: WP_086488888.1

26. 1-tetradec-7-enoyl-sn-glycerol 3-phosphate O-acyltransferase (n-C14:1), EC 2.3.1.51
   1-tetradec-7-enoyl-sn-glycerol 3-phosphate + Cis-tetradec-7-enoyl-[acyl-carrier protein] (n-C14:1) -> Acyl carrier protein + 1,2-ditetradec-7-enoyl-sn-glycerol 3-phosphate  (cytosol)
   Genes: WP_086489453.1

27. CDP-diacylglycerol synthetase (n-C14:1), EC 2.7.7.41
   CTP + H+ + 1,2-ditetradec-7-enoyl-sn-glycerol 3-phosphate -> CDP-1,2-ditetradec-7-enoylglycerol + Diphosphate  (cytosol)
   Genes: WP_086487334.1

28. Phosphatidylglycerol synthase (n-C14:1)
   CDP-1,2-ditetradec-7-enoylglycerol + Glycerol 3-phosphate -> CMP + H+ + Phosphatidylglycerophosphate (ditetradec-7-enoyl, n-C14:1)  (cytosol)
   Genes: WP_086487451.1

29. Phosphatidate phosphatase (n-C14:1)
   H2O + 1,2-ditetradec-7-enoyl-sn-glycerol 3-phosphate -> 1,2-Diacyl-sn-glycerol (ditetradec-7-enoyl, n-C14:1) + Phosphate  (cytosol)

30. Diacylglycerol kinase (n-C14:1)
   1,2-Diacyl-sn-glycerol (ditetradec-7-enoyl, n-C14:1) + ATP -> ADP + H+ + 1,2-ditetradec-7-enoyl-sn-glycerol 3-phosphate  (cytosol)
   Genes: WP_086489387.1

31. Acyl-(acyl carrier protein):phosphate acyltransferase (C16:0)
   H+ + Palmitoyl-ACP (n-C16:0ACP) + Phosphate -> Acyl carrier protein + Hexadecanoyl-phosphate (n-C16:0)  (cytosol)
   Genes: WP_086489426.1 and WP_086489636.1

32. Acyl-phosphate:glycerol-3-phosphate acyltransferase (C16:0)
   Glycerol 3-phosphate + Hexadecanoyl-phosphate (n-C16:0) -> 1-hexadecanoyl-sn-glycerol 3-phosphate + H+ + Phosphate  (cytosol)
   Genes: WP_086488888.1

33. 1-hexadecanoyl-sn-glycerol 3-phosphate O-acyltransferase (n-C16:0), EC 2.3.1.51
   1-hexadecanoyl-sn-glycerol 3-phosphate + Palmitoyl-ACP (n-C16:0ACP) -> Acyl carrier protein + 1,2-dihexadecanoyl-sn-glycerol 3-phosphate  (cytosol)
   Genes: WP_086489453.1

34. CDP-diacylglycerol synthetase (n-C16:0), EC 2.7.7.41
   CTP + H+ + 1,2-dihexadecanoyl-sn-glycerol 3-phosphate -> CDP-1,2-dihexadecanoylglycerol + Diphosphate  (cytosol)
   Genes: WP_086487334.1

35. CDPPT160
   CDP-1,2-dihexadecanoylglycerol + Myo-Inositol -> CMP + H+ + Phosphatidyl 1D myo inositol  (cytosol)

36. Phosphatidylglycerol synthase (n-C16:0), EC 2.7.8.5
   CDP-1,2-dihexadecanoylglycerol + Glycerol 3-phosphate -> CMP + H+ + Phosphatidylglycerophosphate (dihexadecanoyl, n-C16:0)  (cytosol)
   Genes: WP_086487451.1

37. Phosphatidylserine syntase (n-C16:0), EC 2.7.8.8
   CDP-1,2-dihexadecanoylglycerol + L-Serine -> CMP + H+ + Phosphatidylserine (dihexadecanoyl, n-C16:0)  (cytosol)
   Genes: WP_086488089.1

38. Phosphatidylserine decarboxylase (n-C16:0), EC 4.1.1.65
   H+ + Phosphatidylserine (dihexadecanoyl, n-C16:0) -> CO2 + Phosphatidylethanolamine (dihexadecanoyl, n-C16:0)  (cytosol)
   Genes: WP_086489406.1

39. Acyl-(acyl carrier protein):phosphate acyltransferase (C16:1)
   H+ + Cis-hexadec-9-enoyl-[acyl-carrier protein] (n-C16:1) + Phosphate -> Acyl carrier protein + Hexadecanoyl-phosphate (n-C16:1)  (cytosol)
   Genes: WP_086489426.1 and WP_086489636.1

40. Acyl-phosphate:glycerol-3-phosphate acyltransferase (C16:1)
   Glycerol 3-phosphate + Hexadecanoyl-phosphate (n-C16:1) -> 1-hexadec-9-enoyl-sn-glycerol 3-phosphate + H+ + Phosphate  (cytosol)
   Genes: WP_086488888.1

41. 1-hexadec-7-enoyl-sn-glycerol 3-phosphate O-acyltransferase (n-C16:1), EC 2.3.1.51
   1-hexadec-9-enoyl-sn-glycerol 3-phosphate + Cis-hexadec-9-enoyl-[acyl-carrier protein] (n-C16:1) -> Acyl carrier protein + 1,2-dihexadec-9-enoyl-sn-glycerol 3-phosphate  (cytosol)
   Genes: WP_086489453.1

42. CDP-diacylglycerol synthetase (n-C16:1), EC 2.7.7.41
   CTP + H+ + 1,2-dihexadec-9-enoyl-sn-glycerol 3-phosphate -> CDP-1,2-dihexadec-9-enoylglycerol + Diphosphate  (cytosol)
   Genes: WP_086487334.1

43. Phosphatidylglycerol synthase (n-C16:1), EC 2.7.8.5
   CDP-1,2-dihexadec-9-enoylglycerol + Glycerol 3-phosphate -> CMP + H+ + Phosphatidylglycerophosphate (dihexadec-9-enoyl, n-C16:1)  (cytosol)
   Genes: WP_086487451.1

44. Phosphatidylserine syntase (n-C16:1), EC 2.7.8.8
   CDP-1,2-dihexadec-9-enoylglycerol + L-Serine -> CMP + H+ + Phosphatidylserine (dihexadec-9-enoyl, n-C16:1)  (cytosol)
   Genes: WP_086488089.1

45. Phosphatidylserine decarboxylase (n-C16:1), EC 4.1.1.65
   H+ + Phosphatidylserine (dihexadec-9-enoyl, n-C16:1) -> CO2 + Phosphatidylethanolamine (dihexadec-9enoyl, n-C16:1)  (cytosol)
   Genes: WP_086489406.1

46. Acyl-(acyl carrier protein):phosphate acyltransferase (C18:0)
   H+ + Octadecanoyl-ACP (n-C18:0ACP) + Phosphate -> Acyl carrier protein + Octadecanoyl-phosphate (n-C18:0)  (cytosol)
   Genes: WP_086489426.1 and WP_086489636.1

47. Acyl-phosphate:glycerol-3-phosphate acyltransferase (C18:0)
   Glycerol 3-phosphate + Octadecanoyl-phosphate (n-C18:0) -> 1-octadecanoyl-sn-glycerol 3-phosphate + H+ + Phosphate  (cytosol)
   Genes: WP_086488888.1

48. 1-octadecanoyl-sn-glycerol 3-phosphate O-acyltransferase (n-C18:0), EC 2.3.1.51
   1-octadecanoyl-sn-glycerol 3-phosphate + Octadecanoyl-ACP (n-C18:0ACP) -> Acyl carrier protein + 1,2-dioctadecanoyl-sn-glycerol 3-phosphate  (cytosol)
   Genes: WP_086489453.1

49. CDP-diacylglycerol synthetase (n-C18:0), EC 2.7.7.41
   CTP + H+ + 1,2-dioctadecanoyl-sn-glycerol 3-phosphate -> CDP-1,2-dioctadecanoylglycerol + Diphosphate  (cytosol)
   Genes: WP_086487334.1

50. Phosphatidylglycerol synthase (n-C18:0), EC 2.7.8.5
   CDP-1,2-dioctadecanoylglycerol + Glycerol 3-phosphate -> CMP + H+ + Phosphatidylglycerophosphate (dioctadecanoyl, n-C18:0)  (cytosol)
   Genes: WP_086487451.1

51. Phosphatidylserine syntase (n-C18:0), EC 2.7.8.8
   CDP-1,2-dioctadecanoylglycerol + L-Serine -> CMP + H+ + Phosphatidylserine (dioctadecanoyl, n-C18:0)  (cytosol)
   Genes: WP_086488089.1

52. Phosphatidylserine decarboxylase (n-C18:0), EC 4.1.1.65
   H+ + Phosphatidylserine (dioctadecanoyl, n-C18:0) -> CO2 + Phosphatidylethanolamine (dioctadecanoyl, n-C18:0)  (cytosol)
   Genes: WP_086489406.1

53. Phosphatidate phosphatase (n-C18:0)
   H2O + 1,2-dioctadecanoyl-sn-glycerol 3-phosphate -> 1,2-Diacyl-sn-glycerol (dioctadecanoyl, n-C18:0) + Phosphate  (cytosol)

54. Diacylglycerol kinase (n-C18:0)
   1,2-Diacyl-sn-glycerol (dioctadecanoyl, n-C18:0) + ATP -> ADP + H+ + 1,2-dioctadecanoyl-sn-glycerol 3-phosphate  (cytosol)
   Genes: WP_086489387.1

55. Acyl-(acyl carrier protein):phosphate acyltransferase (C18:1)
   H+ + Cis-octadec-11-enoyl-[acyl-carrier protein] (n-C18:1) + Phosphate -> Acyl carrier protein + Octadecanoyl-phosphate (n-C18:1)  (cytosol)
   Genes: WP_086489426.1 and WP_086489636.1

56. Acyl-phosphate:glycerol-3-phosphate acyltransferase (C18:1)
   Glycerol 3-phosphate + Octadecanoyl-phosphate (n-C18:1) -> 1-octadec-11-enoyl-sn-glycerol 3-phosphate + H+ + Phosphate  (cytosol)
   Genes: WP_086488888.1

57. 1-octadec-7-enoyl-sn-glycerol 3-phosphate O-acyltransferase (n-C18:1), EC 2.3.1.51
   1-octadec-11-enoyl-sn-glycerol 3-phosphate + Cis-octadec-11-enoyl-[acyl-carrier protein] (n-C18:1) -> Acyl carrier protein + 1,2-dioctadec-11-enoyl-sn-glycerol 3-phosphate  (cytosol)
   Genes: WP_086489453.1

58. CDP-diacylglycerol synthetase (n-C18:1), EC 2.7.7.41
   CTP + H+ + 1,2-dioctadec-11-enoyl-sn-glycerol 3-phosphate -> CDP-1,2-dioctadec-11-enoylglycerol + Diphosphate  (cytosol)
   Genes: WP_086487334.1

59. Phosphatidylglycerol synthase (n-C18:1), EC 2.7.8.5
   CDP-1,2-dioctadec-11-enoylglycerol + Glycerol 3-phosphate -> CMP + H+ + Phosphatidylglycerophosphate (dioctadec-11-enoyl, n-C18:1)  (cytosol)
   Genes: WP_086487451.1

60. Phosphatidylserine syntase (n-C18:1), EC 2.7.8.8
   CDP-1,2-dioctadec-11-enoylglycerol + L-Serine -> CMP + H+ + Phosphatidylserine (dioctadec-11-enoyl, n-C18:1)  (cytosol)
   Genes: WP_086488089.1

61. Phosphatidylserine decarboxylase (n-C18:1), EC 4.1.1.65
   H+ + Phosphatidylserine (dioctadec-11-enoyl, n-C18:1) -> CO2 + Phosphatidylethanolamine (dioctadec-11-enoyl, n-C18:1)  (cytosol)
   Genes: WP_086489406.1

62. Phosphatidate phosphatase (n-C18:1)
   H2O + 1,2-dioctadec-11-enoyl-sn-glycerol 3-phosphate -> 1,2-Diacyl-sn-glycerol (dioctadec-11-enoyl, n-C18:1) + Phosphate  (cytosol)

63. Diacylglycerol kinase (n-C18:1)
   1,2-Diacyl-sn-glycerol (dioctadec-11-enoyl, n-C18:1) + ATP -> ADP + H+ + 1,2-dioctadec-11-enoyl-sn-glycerol 3-phosphate  (cytosol)
   Genes: WP_086489387.1

64. Diacylglycerol kinase (n-C12:0)
   1,2-Diacyl-sn-glycerol (didodecanoyl, n-C12:0) + ATP -> ADP + H+ + 1,2-didodecanoyl-sn-glycerol 3-phosphate  (cytosol)
   Genes: WP_086489387.1

65. Diacylglycerol kinase (n-C16:0), EC 2.7.1.107
   1,2-Diacyl-sn-glycerol (dihexadecanoyl, n-C16:0) + ATP -> ADP + H+ + 1,2-dihexadecanoyl-sn-glycerol 3-phosphate  (cytosol)
   Genes: WP_086489387.1

66. Glycerol-3-phosphate dehydrogenase (NADP), EC 1.1.1.94
   Dihydroxyacetone phosphate + H+ + NADPH -> Glycerol 3-phosphate + NADP+  (cytosol)
   Genes: WP_086487249.1

67. Lysophospholipase L2 (2-acylglycerophosphoglycerol, n-C14:1)
   2-Acyl-sn-glycero-3-phosphoglycerol (n-C14:1) + H2O -> Glycerophosphoglycerol + H+ + Tetradecenoate (n-C14:1)  (cytosol)

68. Glycerophosphodiester phosphodiesterase (Glycerophosphoglycerol), EC 3.1.4.46
   Glycerophosphoglycerol + H2O -> Glycerol + Glycerol 3-phosphate + H+  (cytosol)

69. 2-acyl-glycerophospho-ethanolamine acyltransferase (n-C14:1)
   2-Acyl-sn-glycero-3-phosphoethanolamine (n-C14:1) + ATP + Tetradecenoate (n-C14:1) -> AMP + Phosphatidylethanolamine (ditetradec-7-enoyl, n-C14:1) + Diphosphate  (cytosol)
   Genes: WP_086487363.1

70. 2-acyl-glycerophospho-glycerol acyltransferase (n-C14:1)
   2-Acyl-sn-glycero-3-phosphoglycerol (n-C14:1) + ATP + Tetradecenoate (n-C14:1) -> AMP + Phosphatidylglycerol (ditetradec-7-enoyl, n-C14:1) + Diphosphate  (cytosol)
   Genes: WP_086487363.1

71. Lysophospholipase L2 (2-acylglycerophosphoglycerol, n-C16:1)
   2-Acyl-sn-glycero-3-phosphoglycerol (n-C16:1) + H2O -> Glycerophosphoglycerol + H+ + Hexadecenoate (n-C16:1)  (cytosol)

72. 2-acyl-glycerophospho-ethanolamine acyltransferase (n-C16:1)
   2-Acyl-sn-glycero-3-phosphoethanolamine (n-C16:1) + ATP + Hexadecenoate (n-C16:1) -> AMP + Phosphatidylethanolamine (dihexadec-9enoyl, n-C16:1) + Diphosphate  (cytosol)
   Genes: WP_086487363.1

73. 2-acyl-glycerophospho-glycerol acyltransferase (n-C16:1)
   2-Acyl-sn-glycero-3-phosphoglycerol (n-C16:1) + ATP + Hexadecenoate (n-C16:1) -> AMP + Phosphatidylglycerol (dihexadec-9-enoyl, n-C16:1) + Diphosphate  (cytosol)
   Genes: WP_086487363.1

74. Phosphatidate phosphatase (periplasmic, n-C12:0)
   H2O + 1,2-didodecanoyl-sn-glycerol 3-phosphate -> 1,2-Diacyl-sn-glycerol (didodecanoyl, n-C12:0) + Phosphate  (periplasm)

75. Phosphatidylglycerol phosphate phosphatase (periplasm, n-C14:0), EC 3.1.3.27
   H2O + Phosphatidylglycerophosphate (didodecanoyl, n-C12:0) -> Phosphatidylglycerol (didodecanoyl, n-C12:0) + Phosphate  (periplasm)

76. Phospholipase A1 (phosphatidylglycerol, n-C12:0) (periplasm)
   H2O + Phosphatidylglycerol (didodecanoyl, n-C12:0) -> 2-Acyl-sn-glycero-3-phosphoglycerol (n-C12:0) + Dodecanoate (n-C12:0) + H+  (periplasm)

77. Phospholipase A2 (phosphatidylglycerol, n-C12:0) (periplasm)
   H2O + Phosphatidylglycerol (didodecanoyl, n-C12:0) -> 1-Acyl-sn-glycero-3-phosphoglycerol (n-C12:0) + Dodecanoate (n-C12:0) + H+  (periplasm)

78. Lysophospholipase L1 (2-acylglycerophosphoglycerol, n-C12:0) (periplasm)
   1-Acyl-sn-glycero-3-phosphoglycerol (n-C12:0) + H2O -> Dodecanoate (n-C12:0) + Glycerophosphoglycerol + H+  (periplasm)
   Genes: WP_086488434.1

79. Glycerophosphodiester phosphodiesterase (Glycerophosphoglycerol), EC 3.1.4.46
   Glycerophosphoglycerol + H2O -> Glycerol + Glycerol 3-phosphate + H+  (periplasm)

80. Phosphatidylglycerol phosphate phosphatase (periplasm, n-C14:0)
   H2O + Phosphatidylglycerophosphate (ditetradecanoyl, n-C14:0) -> Phosphatidylglycerol (ditetradecanoyl, n-C14:0) + Phosphate  (periplasm)

81. Phospholipase A1 (phosphatidylglycerol, n-C14:0) (periplasm)
   H2O + Phosphatidylglycerol (ditetradecanoyl, n-C14:0) -> 2-Acyl-sn-glycero-3-phosphoglycerol (n-C14:0) + H+ + Tetradecanoate (n-C14:0)  (periplasm)

82. Phospholipase A2 (phosphatidylglycerol, n-C14:0) (periplasm)
   H2O + Phosphatidylglycerol (ditetradecanoyl, n-C14:0) -> 1-Acyl-sn-glycero-3-phosphoglycerol (n-C14:0) + H+ + Tetradecanoate (n-C14:0)  (periplasm)

83. Lysophospholipase L1 (2-acylglycerophosphoglycerol, n-C14:0) (periplasm)
   1-Acyl-sn-glycero-3-phosphoglycerol (n-C14:0) + H2O -> Glycerophosphoglycerol + H+ + Tetradecanoate (n-C14:0)  (periplasm)
   Genes: WP_086488434.1

84. Phosphatidylglycerol phosphate phosphatase (periplasm, n-C14:1)
   H2O + Phosphatidylglycerophosphate (ditetradec-7-enoyl, n-C14:1) -> Phosphatidylglycerol (ditetradec-7-enoyl, n-C14:1) + Phosphate  (periplasm)

85. Phospholipase A1 (phosphatidylglycerol, n-C14:1) (periplasm)
   H2O + Phosphatidylglycerol (ditetradec-7-enoyl, n-C14:1) -> 2-Acyl-sn-glycero-3-phosphoglycerol (n-C14:1) + H+ + Tetradecenoate (n-C14:1)  (periplasm)

86. Phosphatidylglycerol phosphate phosphatase (periplasm, n-C16:0), EC 3.1.3.27
   H2O + Phosphatidylglycerophosphate (dihexadecanoyl, n-C16:0) -> Phosphatidylglycerol (dihexadecanoyl, n-C16:0) + Phosphate  (periplasm)

87. Phospholipase A1 (phosphatidylglycerol, n-C16:0) (periplasm)
   H2O + Phosphatidylglycerol (dihexadecanoyl, n-C16:0) -> 2-Acyl-sn-glycero-3-phosphoglycerol (n-C16:0) + H+ + Hexadecanoate (n-C16:0)  (periplasm)

88. Phospholipase A2 (phosphatidylglycerol, n-C16:0) (periplasm)
   H2O + Phosphatidylglycerol (dihexadecanoyl, n-C16:0) -> 1-Acyl-sn-glycero-3-phosphoglycerol (n-C16:0) + H+ + Hexadecanoate (n-C16:0)  (periplasm)

89. Lysophospholipase L1 (2-acylglycerophosphoglycerol, n-C16:0) (periplasm)
   1-Acyl-sn-glycero-3-phosphoglycerol (n-C16:0) + H2O -> Glycerophosphoglycerol + H+ + Hexadecanoate (n-C16:0)  (periplasm)
   Genes: WP_086488434.1

90. Phosphatidylglycerol phosphate phosphatase (periplasm, n-C16:1), EC 3.1.3.27
   H2O + Phosphatidylglycerophosphate (dihexadec-9-enoyl, n-C16:1) -> Phosphatidylglycerol (dihexadec-9-enoyl, n-C16:1) + Phosphate  (periplasm)

91. Phospholipase A1 (phosphatidylglycerol, n-C16:1) (periplasm)
   H2O + Phosphatidylglycerol (dihexadec-9-enoyl, n-C16:1) -> 2-Acyl-sn-glycero-3-phosphoglycerol (n-C16:1) + H+ + Hexadecenoate (n-C16:1)  (periplasm)

92. Phosphatidylglycerol phosphate phosphatase (periplasm, n-C18:0), EC 3.1.3.27
   H2O + Phosphatidylglycerophosphate (dioctadecanoyl, n-C18:0) -> Phosphatidylglycerol (dioctadecanoyl, n-C18:0) + Phosphate  (periplasm)

93. Phospholipase A1 (phosphatidylglycerol, n-C18:0) (periplasm)
   H2O + Phosphatidylglycerol (dioctadecanoyl, n-C18:0) -> 2-Acyl-sn-glycero-3-phosphoglycerol (n-C18:0) + H+ + Octadecanoate (n-C18:0)  (periplasm)

94. Phospholipase A2 (phosphatidylglycerol, n-C18:0) (periplasm)
   H2O + Phosphatidylglycerol (dioctadecanoyl, n-C18:0) -> 1-Acyl-sn-glycero-3-phosphoglycerol (n-C18:0) + H+ + Octadecanoate (n-C18:0)  (periplasm)

95. Lysophospholipase L1 (2-acylglycerophosphoglycerol, n-C18:0) (periplasm)
   1-Acyl-sn-glycero-3-phosphoglycerol (n-C18:0) + H2O -> Glycerophosphoglycerol + H+ + Octadecanoate (n-C18:0)  (periplasm)
   Genes: WP_086488434.1

96. Phosphatidylglycerol phosphate phosphatase (periplasm, n-C18:1), EC 3.1.3.27
   H2O + Phosphatidylglycerophosphate (dioctadec-11-enoyl, n-C18:1) -> Phosphatidylglycerol (dioctadec-11-enoyl, n-C18:1) + Phosphate  (periplasm)

97. Phospholipase A1 (phosphatidylglycerol, n-C18:1) (periplasm)
   H2O + Phosphatidylglycerol (dioctadec-11-enoyl, n-C18:1) -> 2-Acyl-sn-glycero-3-phosphoglycerol (n-C18:1) + H+ + Octadecenoate (n-C18:1)  (periplasm)

98. Phospholipase A2 (phosphatidylglycerol, n-C18:1) (periplasm)
   H2O + Phosphatidylglycerol (dioctadec-11-enoyl, n-C18:1) -> 1-Acyl-sn-glycero-3-phosphoglycerol (n-C18:1) + H+ + Octadecenoate (n-C18:1)  (periplasm)

99. Lysophospholipase L1 (2-acylglycerophosphoglycerol, n-C18:1) (periplasm)
   1-Acyl-sn-glycero-3-phosphoglycerol (n-C18:1) + H2O -> Glycerophosphoglycerol + H+ + Octadecenoate (n-C18:1)  (periplasm)
   Genes: WP_086488434.1

100. Phospholipase A1 (phosphatidylethanolamine, n-C14:1) (periplasm)
   H2O + Phosphatidylethanolamine (ditetradec-7-enoyl, n-C14:1) -> 2-Acyl-sn-glycero-3-phosphoethanolamine (n-C14:1) + H+ + Tetradecenoate (n-C14:1)  (periplasm)

101. Phospholipase A1 (phosphatidylethanolamine, n-C16:1) (periplasm)
   H2O + Phosphatidylethanolamine (dihexadec-9enoyl, n-C16:1) -> 2-Acyl-sn-glycero-3-phosphoethanolamine (n-C16:1) + H+ + Hexadecenoate (n-C16:1)  (periplasm)

102. Phospholipase A2 (phosphatidate, n-C12:0) (periplasm), EC 3.1.1.4
   H2O + 1,2-didodecanoyl-sn-glycerol 3-phosphate -> 1-dodecanoyl-sn-glycerol 3-phosphate + Dodecanoate (n-C12:0) + H+  (periplasm)

103. Lysophospholipase L1 (2-acylglycerophosphotidate, n-C12:0) (periplasm), EC 3.1.1.5
   1-dodecanoyl-sn-glycerol 3-phosphate + H2O -> Dodecanoate (n-C12:0) + Glycerol 3-phosphate + H+  (periplasm)
   Genes: WP_086488434.1

104. Phospholipase A2 (phosphatidate, n-C14:0) (periplasm), EC 3.1.1.4
   H2O + 1,2-ditetradecanoyl-sn-glycerol 3-phosphate -> 1-tetradecanoyl-sn-glycerol 3-phosphate + H+ + Tetradecanoate (n-C14:0)  (periplasm)

105. Lysophospholipase L1 (2-acylglycerophosphotidate, n-C14:0) (periplasm), EC 3.1.1.5
   1-tetradecanoyl-sn-glycerol 3-phosphate + H2O -> Glycerol 3-phosphate + H+ + Tetradecanoate (n-C14:0)  (periplasm)
   Genes: WP_086488434.1

106. Phospholipase A2 (phosphatidate, n-C14:1) (periplasm), EC 3.1.1.4
   H2O + 1,2-ditetradec-7-enoyl-sn-glycerol 3-phosphate -> 1-tetradec-7-enoyl-sn-glycerol 3-phosphate + H+ + Tetradecenoate (n-C14:1)  (periplasm)

107. Lysophospholipase L1 (2-acylglycerophosphotidate, n-C14:1) (periplasm), EC 3.1.1.5
   1-tetradec-7-enoyl-sn-glycerol 3-phosphate + H2O -> Glycerol 3-phosphate + H+ + Tetradecenoate (n-C14:1)  (periplasm)
   Genes: WP_086488434.1

108. Phospholipase A2 (phosphatidate, n-C16:0) (periplasm), EC 3.1.1.4
   H2O + 1,2-dihexadecanoyl-sn-glycerol 3-phosphate -> 1-hexadecanoyl-sn-glycerol 3-phosphate + H+ + Hexadecanoate (n-C16:0)  (periplasm)

109. Lysophospholipase L1 (2-acylglycerophosphotidate, n-C16:0) (periplasm), EC 3.1.1.5
   1-hexadecanoyl-sn-glycerol 3-phosphate + H2O -> Glycerol 3-phosphate + H+ + Hexadecanoate (n-C16:0)  (periplasm)
   Genes: WP_086488434.1

110. Phospholipase A2 (phosphatidate, n-C16:1) (periplasm)
   H2O + 1,2-dihexadec-9-enoyl-sn-glycerol 3-phosphate -> 1-hexadec-9-enoyl-sn-glycerol 3-phosphate + H+ + Hexadecenoate (n-C16:1)  (periplasm)

111. Lysophospholipase L1 (2-acylglycerophosphotidate, n-C16:1) (periplasm)
   1-hexadec-9-enoyl-sn-glycerol 3-phosphate + H2O -> Glycerol 3-phosphate + H+ + Hexadecenoate (n-C16:1)  (periplasm)
   Genes: WP_086488434.1

112. Phospholipase A2 (phosphatidate, n-C18:0) (periplasm), EC 3.1.1.4
   H2O + 1,2-dioctadecanoyl-sn-glycerol 3-phosphate -> 1-octadecanoyl-sn-glycerol 3-phosphate + H+ + Octadecanoate (n-C18:0)  (periplasm)

113. Lysophospholipase L1 (2-acylglycerophosphotidate, n-C18:0) (periplasm), EC 3.1.1.5
   1-octadecanoyl-sn-glycerol 3-phosphate + H2O -> Glycerol 3-phosphate + H+ + Octadecanoate (n-C18:0)  (periplasm)
   Genes: WP_086488434.1

114. Phospholipase A2 (phosphatidate, n-C18:1) (periplasm)
   H2O + 1,2-dioctadec-11-enoyl-sn-glycerol 3-phosphate -> 1-octadec-11-enoyl-sn-glycerol 3-phosphate + H+ + Octadecenoate (n-C18:1)  (periplasm)

115. Lysophospholipase L1 (2-acylglycerophosphotidate, n-C18:1) (periplasm)
   1-octadec-11-enoyl-sn-glycerol 3-phosphate + H2O -> Glycerol 3-phosphate + H+ + Octadecenoate (n-C18:1)  (periplasm)
   Genes: WP_086488434.1

116. Phospholipase A2 (phosphatidylethanolamine, n-C12:0) (periplasm)
   H2O + Phosphatidylethanolamine (didodecanoyl, n-C12:0) -> 1-Acyl-sn-glycero-3-phosphoethanolamine (n-C12:0) + Dodecanoate (n-C12:0) + H+  (periplasm)

117. Lysophospholipase L1 (2-acylglycerophosphoethanolamine, n-C12:0) (periplasm)
   1-Acyl-sn-glycero-3-phosphoethanolamine (n-C12:0) + H2O -> Dodecanoate (n-C12:0) + Sn-Glycero-3-phosphoethanolamine + H+  (periplasm)
   Genes: WP_086488434.1

118. Phospholipase A2 (phosphatidylethanolamine, n-C14:0) (periplasm)
   H2O + Phosphatidylethanolamine (ditetradecanoyl, n-C14:0) -> 1-Acyl-sn-glycero-3-phosphoethanolamine (n-C14:0) + H+ + Tetradecanoate (n-C14:0)  (periplasm)

119. Lysophospholipase L1 (2-acylglycerophosphoethanolamine, n-C14:0) (periplasm)
   1-Acyl-sn-glycero-3-phosphoethanolamine (n-C14:0) + H2O -> Sn-Glycero-3-phosphoethanolamine + H+ + Tetradecanoate (n-C14:0)  (periplasm)
   Genes: WP_086488434.1

120. Phospholipase A2 (phosphatidylethanolamine, n-C16:0) (periplasm)
   H2O + Phosphatidylethanolamine (dihexadecanoyl, n-C16:0) -> 1-Acyl-sn-glycero-3-phosphoethanolamine (n-C16:0) + H+ + Hexadecanoate (n-C16:0)  (periplasm)

121. Lysophospholipase L1 (2-acylglycerophosphoethanolamine, n-C16:0) (periplasm)
   1-Acyl-sn-glycero-3-phosphoethanolamine (n-C16:0) + H2O -> Sn-Glycero-3-phosphoethanolamine + H+ + Hexadecanoate (n-C16:0)  (periplasm)
   Genes: WP_086488434.1

122. Phospholipase A2 (phosphatidylethanolamine, n-C16:1) (periplasm)
   H2O + Phosphatidylethanolamine (dihexadec-9enoyl, n-C16:1) -> 1-Acyl-sn-glycero-3-phosphoethanolamine (n-C16:1) + H+ + Hexadecenoate (n-C16:1)  (periplasm)

123. Lysophospholipase L1 (2-acylglycerophosphoethanolamine, n-C16:1) (periplasm)
   1-Acyl-sn-glycero-3-phosphoethanolamine (n-C16:1) + H2O -> Sn-Glycero-3-phosphoethanolamine + H+ + Hexadecenoate (n-C16:1)  (periplasm)
   Genes: WP_086488434.1

124. Phospholipase A2 (phosphatidylethanolamine, n-C18:0) (periplasm)
   H2O + Phosphatidylethanolamine (dioctadecanoyl, n-C18:0) -> 1-Acyl-sn-glycero-3-phosphoethanolamine (n-C18:0) + H+ + Octadecanoate (n-C18:0)  (periplasm)

125. Lysophospholipase L1 (2-acylglycerophosphoethanolamine, n-C18:0) (periplasm)
   1-Acyl-sn-glycero-3-phosphoethanolamine (n-C18:0) + H2O -> Sn-Glycero-3-phosphoethanolamine + H+ + Octadecanoate (n-C18:0)  (periplasm)
   Genes: WP_086488434.1

126. Phospholipase A2 (phosphatidylethanolamine, n-C18:1) (periplasm)
   H2O + Phosphatidylethanolamine (dioctadec-11-enoyl, n-C18:1) -> 1-Acyl-sn-glycero-3-phosphoethanolamine (n-C18:1) + H+ + Octadecenoate (n-C18:1)  (periplasm)

127. Lysophospholipase L1 (2-acylglycerophosphoethanolamine, n-C18:1) (periplasm)
   1-Acyl-sn-glycero-3-phosphoethanolamine (n-C18:1) + H2O -> Sn-Glycero-3-phosphoethanolamine + H+ + Octadecenoate (n-C18:1)  (periplasm)
   Genes: WP_086488434.1

128. Sulfite reductase
   5 H+ + 3 NADH + Sulfite -> 3 H2O + Hydrogen sulfide + 3 NAD+  (cytosol)